Subunit: ZNF449
Organism: Homo sapiens

Predicted complexes listed under this subunit:
1. ZNF449, ZNF354C [hu.MAP3]